Bacteroides xylanisolvens XB1A
==============================

Carbohydrate-active enzymes of this genome, by CAZy family (locus or protein name [GenBank protein]).
Taxonomy ID: 657309
Lineage: cellular organisms; Bacteria; Pseudomonadati; FCB group; Bacteroidota/Chlorobiota group; Bacteroidota; Bacteroidia; Bacteroidales; Bacteroidaceae; Bacteroides; Bacteroides xylanisolvens
Glycoside Hydrolases (GH) in 248 proteins; GlycosylTransferases (GT) in 80 proteins; Polysaccharide Lyases (PL) in 25 proteins; Carbohydrate Esterases (CE) in 24 proteins; Carbohydrate-Binding Modules (CBM) in 26 proteins

GH2
  BXY_04110 [CBK65668.1]
  BXY_19760 [CBK67065.1]
  BXY_20020 [CBK67088.1]
  BXY_22000 [CBK67275.1]
  BXY_22110 [CBK67286.1]
  BXY_26130 [CBK67656.1]
  BXY_32170 [CBK68224.1]
  BXY_03840 [CBK65649.1]
  BXY_03850 [CBK65650.1]
  BXY_09330 [CBK66098.1]
  BXY_21140 [CBK67192.1]
  BXY_26210 [CBK67664.1]
  BXY_26440 (partial) [CBK67687.1]
  BXY_28070 [CBK67834.1]
  BXY_31660 (fragment) [CBK68175.1]
  BXY_32430 [CBK68249.1]
  BXY_33330 [CBK68335.1]
  BXY_37750 [CBK68734.1]
  BXY_46360 [CBK69498.1]
GH2+CBM32
  BXY_31670 (fragment) [CBK68176.1]
GH2+CBMnc
  BXY_10630 [CBK66217.1]
  BXY_48310 [CBK69678.1]
GH3
  BXY_19720 [CBK67062.1]
  BXY_20070 [CBK67093.1]
  BXY_21750 [CBK67250.1]
  BXY_21760 [CBK67251.1]
  BXY_21870 [CBK67262.1]
  BXY_29180 [CBK67941.1]
  BXY_44690 (fragment) [CBK69346.1]
  BXY_17340 [CBK66838.1]
  BXY_19000 [CBK66996.1]
  BXY_20090 [CBK67095.1]
  BXY_25670 [CBK67614.1]
  BXY_28580 (fragment) [CBK67883.1]
  BXY_29000 [CBK67923.1]
GH5
  BXY_17850 [CBK66886.1]
  BXY_18020 [CBK66901.1]
  BXY_21090 [CBK67187.1]
  BXY_21130 [CBK67191.1]
  BXY_21150 [CBK67193.1]
  BXY_29320 [CBK67955.1]
GH10
  xylanase 10A (pseudogene BXY_46600) [CBH32823.1]
GH10+CBM4+GH10
  BXY_29300 [CBK67953.1]
GH13
  BXY_03420 [CBK65614.1]
  BXY_46630 [CBK69519.1]
  BXY_47660 [CBK69613.1]
GH16
  BXY_21830 [CBK67258.1]
GH18
  BXY_23090 [CBK67377.1]
  BXY_28340 [CBK67861.1]
  BXY_31080 [CBK68119.1]
  BXY_40220 [CBK68947.1]
  BXY_47990 [CBK69646.1]
  BXY_06600 [CBK65871.1]
  BXY_12100 [CBK66353.1]
  BXY_21300 [CBK67208.1]
GH20
  BXY_13050 [CBK66445.1]
  BXY_13060 [CBK66446.1]
  BXY_17860 [CBK66887.1]
  BXY_00700 [CBK65374.1]
  BXY_09310 [CBK66096.1]
  BXY_09320 [CBK66097.1]
  BXY_23130 [CBK67381.1]
  BXY_34510 [CBK68445.1]
  BXY_42670 (fragment) [CBK69167.1]
  BXY_46370 [CBK69499.1]
GH23
  BXY_36050 [CBK68583.1]
  BXY_41910 [CBK69096.1]
GH23+CBM50
  BXY_31230 [CBK68133.1]
GH24
  BXY_25260 (fragment) [CBK67576.1]
  BXY_33660 [CBK68366.1]
GH25
  BXY_15180 [CBK66648.1]
GH26
  BXY_21910 [CBK67266.1]
  BXY_29010 [CBK67924.1]
GH27
  BXY_38430 [CBK68793.1]
GH28
  BXY_06410 [CBK65856.1]
  BXY_32580 [CBK68264.1]
  BXY_32720 (partial) [CBK68277.1]
  BXY_32130 [CBK68220.1]
  BXY_32150 [CBK68222.1]
  BXY_32210 [CBK68228.1]
  BXY_32450 [CBK68251.1]
  BXY_32940 [CBK68298.1]
  BXY_41460 [CBK69057.1]
GH29
  BXY_19830 [CBK67070.1]
  BXY_14530 [CBK66586.1]
  BXY_14890 [CBK66619.1]
  BXY_46350 [CBK69497.1]
GH30
  BXY_25640 (fragment) [CBK67611.1]
  BXY_25650 (fragment) [CBK67612.1]
GH31
  BXY_20570 [CBK67137.1]
  BXY_29210 [CBK67944.1]
  BXY_15480 [CBK66673.1]
  BXY_22020 [CBK67277.1]
  BXY_48300 (fragment) [CBK69677.1]
GH32
  BXY_14320 [CBK66566.1]
  BXY_14380 [CBK66572.1]
GH33
  BXY_44750 [CBK69352.1]
  BXY_44710 [CBK69348.1]
GH35
  β-1,2-galactosidase (BXY_22780) (partial) [CBK67349.1]
GH35+CBM32
  BXY_29660 [CBK67989.1]
GH36
  BXY_19030 [CBK66999.1]
  BXY_19750 [CBK67064.1]
  BXY_26080 [CBK67651.1]
  BXY_27370 [CBK67774.1]
GH36+GH173
  β-galactosidase (BXY_26070) [CBK67650.1]
GH38
  BXY_31640 [CBK68173.1]
GH42
  BXY_32200 [CBK68227.1]
GH43
  BXY_06440 [CBK65858.1]
  BXY_15650 [CBK66687.1]
  BXY_17980 [CBK66899.1]
  BXY_18950 [CBK66993.1]
  BXY_18970 [CBK66995.1]
  BXY_20580 [CBK67138.1]
  BXY_22130 [CBK67288.1]
  BXY_22280 [CBK67301.1]
  BXY_26420 [CBK67685.1]
  BXY_28080 [CBK67835.1]
  BXY_29700 [CBK67993.1]
  BXY_15700 [CBK66691.1]
  BXY_15720 [CBK66693.1]
  BXY_20730 (short fragment) [CBK67152.1]
  BXY_21780 [CBK67253.1]
  BXY_27840 [CBK67815.1]
  BXY_28090 [CBK67836.1]
  BXY_29670 [CBK67990.1]
GH43+CBM6
  BXY_29230 [CBK67946.1]
  BXY_29340 [CBK67957.1]
GH43+CBM91
  BXY_32910 [CBK68295.1]
  BXY_41540 [CBK69064.1]
  BXY_29200 [CBK67943.1]
  BXY_29170 [CBK67940.1]
  BXY_29240 (fragment) [CBK67947.1]
GH43+GH43+CBMnc
  BXY_32190 (partial) [CBK68226.1]
GH50
  BXY_48270 [CBK69674.1]
  BXY_10640 [CBK66218.1]
  BXY_10650 [CBK66219.1]
GH51
  BXY_22150 [CBK67290.1]
  BXY_15570 [CBK66679.1]
  BXY_15710 [CBK66692.1]
  BXY_29680 [CBK67991.1]
GH57
  BXY_34190 [CBK68413.1]
GH65
  BXY_20640 [CBK67144.1]
GH66
  BXY_22030 [CBK67278.1]
GH67
  BXY_46590 [CBK69516.1]
GH73+CBM50
  BXY_45560 [CBK69423.1]
GH76
  BXY_11880 [CBK66335.1]
  BXY_11890 [CBK66336.1]
  BXY_25420 [CBK67591.1]
  BXY_28150 [CBK67842.1]
  BXY_28160 [CBK67843.1]
  BXY_48390 (fragment) [CBK69686.1]
  BXY_48450 [CBK69692.1]
GH78
  BXY_22570 [CBK67329.1]
  BXY_26140 [CBK67657.1]
  BXY_03620 [CBK65632.1]
  BXY_06420 [CBK65857.1]
  BXY_19020 (fragment) [CBK66998.1]
  BXY_21190 (fragment) [CBK67197.1]
GH78+GH33
  BXY_06360 [CBK65853.1]
GH88
  BXY_22910 [CBK67362.1]
  BXY_47580 [CBK69606.1]
  BXY_26450 [CBK67688.1]
  BXY_37650 [CBK68724.1]
  BXY_41550 [CBK69065.1]
GH89
  BXY_19450 [CBK67036.1]
  BXY_42740 (partial) [CBK69174.1]
  BXY_19410 [CBK67032.1]
  BXY_30240 [CBK68042.1]
GH91
  BXY_14330 [CBK66567.1]
  BXY_14340 [CBK66568.1]
GH92
  BXY_11900 [CBK66337.1]
  BXY_06540 [CBK65866.1]
  BXY_17780 [CBK66879.1]
  BXY_22500 [CBK67322.1]
  BXY_28180 [CBK67845.1]
  BXY_30750 [CBK68088.1]
  BXY_30760 [CBK68089.1]
  BXY_30780 [CBK68091.1]
  BXY_31140 [CBK68124.1]
  BXY_31150 [CBK68125.1]
  BXY_31180 (fragment) [CBK68128.1]
  BXY_31650 (partial) [CBK68174.1]
  BXY_31760 [CBK68183.1]
  BXY_31770 [CBK68184.1]
  BXY_34130 [CBK68408.1]
  BXY_48360 [CBK69683.1]
  BXY_48410 [CBK69688.1]
GH95
  BXY_29360 [CBK67959.1]
  BXY_06320 [CBK65850.1]
  BXY_19240 [CBK67017.1]
  BXY_23050 [CBK67374.1]
GH97
  BXY_19700 [CBK67060.1]
  BXY_29220 [CBK67945.1]
  BXY_18030 [CBK66902.1]
  BXY_29690 [CBK67992.1]
  BXY_36920 [CBK68657.1]
  BXY_47650 [CBK69612.1]
GH99
  endo-α-1,2-mannosidase (BxGH99;EndoMan;BXY_34140) [CBK68409.1]
GH105
  BXY_20060 (fragment) [CBK67092.1]
  BXY_31910 (fragment) [CBK68198.1]
  BXY_32350 (fragment) [CBK68241.1]
  BXY_32370 [CBK68243.1]
  BXY_32850 [CBK68289.1]
GH106
  BXY_31700 [CBK68178.1]
  BXY_04080 [CBK65666.1]
  BXY_32120 [CBK68219.1]
GH109
  BXY_33360 [CBK68338.1]
GH115
  BXY_29370 [CBK67960.1]
GH117
  BXY_32480 [CBK68254.1]
GH123
  BXY_18760 [CBK66974.1]
GH125
  BXY_25410 [CBK67590.1]
  BXY_48380 [CBK69685.1]
  BXY_28190 [CBK67846.1]
GH127
  BXY_03600 [CBK65630.1]
GH130
  BXY_21170 [CBK67195.1]
  BXY_21970 [CBK67272.1]
  BXY_23240 [CBK67392.1]
  BXY_31780 [CBK68185.1]
  BXY_48370 [CBK69684.1]
GH137+GH2+CBM57+CBM97
  BXY_03810 [CBK65647.1]
GH138
  BXY_03800 [CBK65646.1]
GH140
  BXY_21160 [CBK67194.1]
  BXY_06350 (fragment) [CBK65852.1]
  BXY_06340 (fragment) [CBK65851.1]
GH141
  BXY_03610 [CBK65631.1]
  BXY_15470 [CBK66672.1]
GH144
  BXY_21770 [CBK67252.1]
  BXY_28570 [CBK67882.1]
  BXY_22790 [CBK67350.1]
GH146
  BXY_15580 [CBK66680.1]
GH163
  BXY_06580 (fragment) [CBK65869.1]
  BXY_25850 [CBK67629.1]
GH165
  BXY_03730 [CBK65639.1]
  BXY_03690 [CBK65637.1]
GH171
  BXY_11540 [CBK66303.1]
GH172
  BXY_21080 [CBK67186.1]
GH173
  BXY_26100 [CBK67653.1]
  BXY_21920 [CBK67267.1]
  BXY_21930 [CBK67268.1]
GH182
  BXY_20630 [CBK67143.1]
GH195
  BXY_22460 [CBK67318.1]
GT1
  BXY_42280 [CBK69131.1]
GT2
  BXY_07490 [CBK65937.1]
  BXY_07670 [CBK65953.1]
  BXY_25870 [CBK67631.1]
  BXY_26720 [CBK67713.1]
  BXY_26940 [CBK67734.1]
  BXY_29430 [CBK67966.1]
  BXY_29800 [CBK68002.1]
  BXY_01660 (fragment) [CBK65455.1]
  BXY_01670 (fragment) [CBK65456.1]
  BXY_01680 [CBK65457.1]
  BXY_07630 [CBK65950.1]
  BXY_07700 [CBK65956.1]
  BXY_11330 [CBK66284.1]
  BXY_15990 [CBK66718.1]
  BXY_16180 (fragment) [CBK66732.1]
  BXY_16190 (fragment) [CBK66733.1]
  BXY_20830 [CBK67162.1]
  BXY_26770 [CBK67717.1]
  BXY_26780 [CBK67718.1]
  BXY_26790 [CBK67719.1]
  BXY_36850 [CBK68651.1]
  BXY_38580 (fragment) [CBK68807.1]
  BXY_38590 [CBK68808.1]
  BXY_38630 [CBK68812.1]
  BXY_42440 [CBK69146.1]
  BXY_43190 [CBK69215.1]
GT2+GTnc
  BXY_26760 [CBK67716.1]
GT3
  BXY_00180 [CBK65326.1]
GT4
  BXY_01690 [CBK65458.1]
  BXY_01700 (possible fragment) [CBK65459.1]
  BXY_07520 [CBK65939.1]
  BXY_16080 [CBK66726.1]
  BXY_20820 [CBK67161.1]
  BXY_26670 [CBK67709.1]
  BXY_37970 [CBK68751.1]
  BXY_37980 [CBK68752.1]
  BXY_38530 [CBK68802.1]
  BXY_38550 [CBK68804.1]
  BXY_16130 (fragment) [CBK66729.1]
  BXY_26630 [CBK67705.1]
  BXY_26750 [CBK67715.1]
  BXY_34180 [CBK68412.1]
  BXY_37950 [CBK68749.1]
  BXY_38610 [CBK68810.1]
  BXY_43140 (fragment) [CBK69210.1]
  BXY_43150 (short fragment) [CBK69211.1]
  BXY_43210 [CBK69217.1]
GT5
  BXY_34210 (fragment) [CBK68415.1]
GT8
  BXY_16020 (fragment) [CBK66720.1]
GT9
  BXY_26640 [CBK67706.1]
GT11
  BXY_43160 [CBK69212.1]
  BXY_26800 [CBK67720.1]
  BXY_37910 (fragment) [CBK68746.1]
  BXY_37920 (fragment) [CBK68747.1]
GT14
  BXY_38650 (fragment) [CBK68813.1]
  BXY_38660 (fragment) [CBK68814.1]
GT19
  BXY_31280 [CBK68138.1]
GT26
  BXY_03160 [CBK65590.1]
GT28
  BXY_27680 [CBK67800.1]
GT30
  BXY_18720 [CBK66970.1]
GT32
  BXY_16030 [CBK66721.1]
  BXY_38560 [CBK68805.1]
GT35
  BXY_00190 [CBK65327.1]
GT51
  BXY_17130 [CBK66820.1]
  BXY_03240 [CBK65598.1]
  BXY_07790 [CBK65965.1]
  BXY_41740 [CBK69080.1]
GT111
  BXY_16070 [CBK66725.1]
GT113
  BXY_16140 [CBK66730.1]
GT119
  BXY_48680 [CBK69713.1]
GT121
  BXY_27260 [CBK67765.1]
GT122
  BXY_43180 [CBK69214.1]
GT129
  BXY_38570 [CBK68806.1]
GTnc
  BXY_20810 [CBK67160.1]
  BXY_26620 [CBK67704.1]
  BXY_43170 [CBK69213.1]
  BXY_44810 [CBK69358.1]
  BXY_07620
PL1
  BXY_04130 [CBK65670.1]
  BXY_06460 [CBK65860.1]
  BXY_32000 [CBK68207.1]
  BXY_32010 [CBK68208.1]
  BXY_32620 (fragment) [CBK68267.1]
PL8
  BXY_25910 [CBK67635.1]
  BXY_26470 [CBK67690.1]
PL9
  BXY_32570 (fragment) [CBK68263.1]
PL10
  BXY_10520 [CBK66206.1]
PL11
  BXY_32440 (partial) [CBK68250.1]
  BXY_32560 (probable fragment) [CBK68262.1]
  BXY_32320 [CBK68238.1]
  BXY_32360 [CBK68242.1]
PL12
  BXY_37640 [CBK68723.1]
  BXY_37690 [CBK68728.1]
PL13
  BXY_37770 [CBK68736.1]
PL15
  BXY_29840 [CBK68006.1]
  BXY_29880 [CBK68010.1]
  BXY_37590 [CBK68718.1]
PL26
  BXY_32330 [CBK68239.1]
PL29
  BXY_26510 [CBK67694.1]
PL33
  BXY_35320 [CBK68523.1]
PL35
  BXY_22890 [CBK67360.1]
  BXY_22900 [CBK67361.1]
PL40
  BXY_41390 [CBK69050.1]
CE6+CBM48+CEnc
  BXY_29330 (fragment) [CBK67956.1]
CE7
  BXY_20030 [CBK67089.1]
  BXY_25990 [CBK67642.1]
  BXY_16990 [CBK66806.1]
CE8
  BXY_31920 [CBK68199.1]
CE9
  BXY_02310 [CBK65512.1]
  BXY_02320 [CBK65513.1]
  BXY_28980 [CBK67921.1]
CE11
  BXY_33070 [CBK68310.1]
CE12
  BXY_32160 [CBK68223.1]
CE12+CE12
  BXY_32340 [CBK68240.1]
CE12+CE8
  BXY_31940 [CBK68201.1]
CE19
  BXY_06400 [CBK65855.1]
CE20
  BXY_46620 [CBK69518.1]
  BXY_21220 [CBK67200.1]
  BXY_27890 [CBK67820.1]
  BXY_04090 [CBK65667.1]
  BXY_42630 [CBK69163.1]
  BXY_22860 [CBK67357.1]
  BXY_31750 [CBK68182.1]
CE20+GH105
  BXY_32590 [CBK68265.1]
CEnc
  BXY_48320 [CBK69679.1]
CBM20+CBM20+GH77
  BXY_11370 [CBK66288.1]
CBM50
  BXY_30920 [CBK68103.1]
  BXY_30370 [CBK68055.1]
CBM50+CBM50+CBM50
  BXY_01400 [CBK65436.1]
CBM62
  BXY_27250 [CBK67764.1]
CBM93+GH33
  BXY_09340 [CBK66099.1]
CBM98+CBM48+GH13
  BXY_47600 [CBK69607.1]